CTP biosynthesis via de novo pathway in Microbulbifer agarilyticus

Class: Pyrimidine metabolism. Proteins placed by automatic annotation (unreviewed entries).

Sub-pathway: UDP from UMP (UMPK route)
Step 1 of 1: UMP kinase (EC 2.7.4.22). Genes: pyrH (Mag101_10835, A0A1Q2M5Q7)
  UMP + ATP = UDP + ADP [RHEA:24400]

Sub-pathway: CTP from UDP
Step 2 of 2: CTP synthase (glutamine hydrolyzing) (EC 6.3.4.2). Genes: pyrG (Mag101_05430, A0A1Q2M339)
  UTP + L-glutamine + ATP + H2O = CTP + L-glutamate + ADP + phosphate + 2 H(+) [RHEA:26426]
  L-glutamine + H2O = L-glutamate + NH4(+) [RHEA:15889]
  UTP + NH4(+) + ATP = CTP + ADP + phosphate + 2 H(+) [RHEA:16597]
